Organism: Anaerococcus nagyae. Proteins placed by automatic annotation (unreviewed entries).

Sub-pathway: UDP-N-acetyl-alpha-D-glucosamine from N-acetyl-alpha-D-glucosamine 1-phosphate
Step 1 of 1: UDP-N-acetylglucosamine diphosphorylase (EC 2.7.7.23); glucosamine-1-phosphate N-acetyltransferase (EC 2.3.1.157). Genes: glmU (DXA39_05285, A0A3E2TIS0)
  N-acetyl-alpha-D-glucosamine 1-phosphate + UTP + H(+) = UDP-N-acetyl-alpha-D-glucosamine + diphosphate [RHEA:13509]
  alpha-D-glucosamine 1-phosphate + acetyl-CoA = N-acetyl-alpha-D-glucosamine 1-phosphate + CoA + H(+) [RHEA:13725]

Pathway: UDP-N-acetyl-alpha-D-glucosamine biosynthesis (nucleotide-sugar biosynthesis) in Anaerococcus nagyae.
